Glutathione biosynthesis in Neisseria canis

Class: Sulfur metabolism. Proteins placed by automatic annotation (unreviewed entries).

Sub-pathway: glutathione from L-cysteine and L-glutamate
Step 2 of 2: glutathione synthase (EC 6.3.2.3). Genes: gshB (NCTC10296_01514, A0A1X3D0I8)
  gamma-L-glutamyl-L-cysteine + glycine + ATP = glutathione + ADP + phosphate + H(+) [RHEA:13557]
